MLOC_38561 targets
Hordeum vulgare, PlantRegMap

Method: promoter scan with the factor's binding motif, no further support

Genes with the motif in their promoter (2262):
MLOC_10012 MLOC_10067 MLOC_10117 MLOC_10119 MLOC_10126 MLOC_10137 MLOC_10139 MLOC_10147 MLOC_10168 MLOC_10177 MLOC_10207 MLOC_10221 MLOC_10271 MLOC_10411 MLOC_10435 MLOC_10481 MLOC_10517 MLOC_10539 MLOC_10541 MLOC_10574 MLOC_10586 MLOC_10607 MLOC_1061 MLOC_10644 MLOC_10651
MLOC_10656 MLOC_10699 MLOC_10702 MLOC_10725 MLOC_10762 MLOC_1077 MLOC_10771 MLOC_10780 MLOC_10853 MLOC_10905 MLOC_10911 MLOC_11010 MLOC_11017 MLOC_1104 MLOC_11043 MLOC_11125 MLOC_11130 MLOC_11199 MLOC_11234 MLOC_11235 MLOC_11267 MLOC_11268 MLOC_11274 MLOC_11318 MLOC_11336
MLOC_11357 MLOC_11436 MLOC_11474 MLOC_11548 MLOC_11562 MLOC_11591 MLOC_11606 MLOC_11607 MLOC_1163 MLOC_11707 MLOC_11734 MLOC_11744 MLOC_11775 MLOC_11777 MLOC_11779 MLOC_11785 MLOC_11786 MLOC_1181 MLOC_11841 MLOC_11874 MLOC_11918 MLOC_11940 MLOC_11941 MLOC_11974 MLOC_11991
MLOC_12009 MLOC_12016 MLOC_12017 MLOC_12034 MLOC_12052 MLOC_12064 MLOC_12066 MLOC_12106 MLOC_12135 MLOC_12143 MLOC_12146 MLOC_12185 MLOC_12194 MLOC_12202 MLOC_12203 MLOC_12225 MLOC_1224 MLOC_12242 MLOC_12286 MLOC_12333 MLOC_12395 MLOC_12432 MLOC_12458 MLOC_12524 MLOC_12602
MLOC_12630 MLOC_12634 MLOC_12654 MLOC_12680 MLOC_12688 MLOC_12712 MLOC_12744 MLOC_12796 MLOC_12844 MLOC_12963 MLOC_1299 MLOC_13015 MLOC_13035 MLOC_13072 MLOC_13086 MLOC_13099 MLOC_13115 MLOC_13165 MLOC_13188 MLOC_13196 MLOC_13207 MLOC_13255 MLOC_13277 MLOC_13295 MLOC_13342
MLOC_13368 MLOC_13370 MLOC_13376 MLOC_13385 MLOC_13410 MLOC_13411 MLOC_13417 MLOC_13446 MLOC_13459 MLOC_13480 MLOC_13483 MLOC_13505 MLOC_13506 MLOC_13572 MLOC_13623 MLOC_13656 MLOC_13692 MLOC_13723 MLOC_13741 MLOC_13746 MLOC_13785 MLOC_13831 MLOC_13886 MLOC_13927 MLOC_13936
MLOC_13960 MLOC_13995 MLOC_14008 MLOC_14014 MLOC_14148 MLOC_14161 MLOC_14162 MLOC_14192 MLOC_14207 MLOC_14242 MLOC_14249 MLOC_14289 MLOC_14293 MLOC_14296 MLOC_14311 MLOC_14325 MLOC_14345 MLOC_14407 MLOC_1442 MLOC_14423 MLOC_14476 MLOC_14489 MLOC_14516 MLOC_14572 MLOC_14580
MLOC_14671 MLOC_14694 MLOC_14882 MLOC_14895 MLOC_14954 MLOC_15021 MLOC_15034 MLOC_15055 MLOC_15082 MLOC_1509 MLOC_15148 MLOC_15154 MLOC_15155 MLOC_15161 MLOC_15181 MLOC_15266 MLOC_15276 MLOC_1529 MLOC_15300 MLOC_15316 MLOC_15333 MLOC_15340 MLOC_15369 MLOC_15450 MLOC_15462
MLOC_15467 MLOC_15501 MLOC_15574 MLOC_15580 MLOC_15633 MLOC_15655 MLOC_15661 MLOC_15680 MLOC_15697 MLOC_15713 MLOC_15858 MLOC_15900 MLOC_15927 MLOC_15954 MLOC_16004 MLOC_16007 MLOC_16016 MLOC_16121 MLOC_16145 MLOC_16273 MLOC_1629 MLOC_16303 MLOC_16399 MLOC_16422 MLOC_16437
MLOC_16514 MLOC_16579 MLOC_16591 MLOC_16614 MLOC_16719 MLOC_1673 MLOC_16792 MLOC_16818 MLOC_16842 MLOC_16853 MLOC_16889 MLOC_16945 MLOC_17010 MLOC_17012 MLOC_1705 MLOC_17064 MLOC_17077 MLOC_17093 MLOC_17150 MLOC_17157 MLOC_17211 MLOC_17327 MLOC_17372 MLOC_17399 MLOC_17414
MLOC_17450 MLOC_17470 MLOC_17502 MLOC_17517 MLOC_17518 MLOC_17532 MLOC_17564 MLOC_17583 MLOC_17595 MLOC_17615 MLOC_17646 MLOC_17650 MLOC_17651 MLOC_17678 MLOC_17684 MLOC_17721 MLOC_17775 MLOC_17791 MLOC_17819 MLOC_17860 MLOC_17883 MLOC_1790 MLOC_17932 MLOC_17982 MLOC_18027
MLOC_18035 MLOC_18092 MLOC_18099 MLOC_181 MLOC_18160 MLOC_18182 MLOC_18184 MLOC_18188 MLOC_18223 MLOC_18257 MLOC_18267 MLOC_18280 MLOC_18305 MLOC_18340 MLOC_18343 MLOC_18399 MLOC_18401 MLOC_18441 MLOC_18476 MLOC_18515 MLOC_18560 MLOC_18586 MLOC_18750 MLOC_18775 MLOC_18813
MLOC_18862 MLOC_18865 MLOC_18904 MLOC_18924 MLOC_18940 MLOC_18966 MLOC_18972 MLOC_19005 MLOC_19040 MLOC_19043 MLOC_19100 MLOC_19124 MLOC_19166 MLOC_19228 MLOC_19293 MLOC_19302 MLOC_19422 MLOC_19457 MLOC_1947 MLOC_19546 MLOC_19666 MLOC_19687 MLOC_19806 MLOC_19825 MLOC_19902
MLOC_19988 MLOC_20012 MLOC_20083 MLOC_20089 MLOC_20113 MLOC_20134 MLOC_20213 MLOC_20244 MLOC_20286 MLOC_20290 MLOC_20296 MLOC_20306 MLOC_20336 MLOC_20442 MLOC_20462 MLOC_20525 MLOC_20645 MLOC_20697 MLOC_20698 MLOC_20762 MLOC_20839 MLOC_209 MLOC_20961 MLOC_20998 MLOC_21009
MLOC_21032 MLOC_21036 MLOC_21153 MLOC_21196 MLOC_21205 MLOC_21234 MLOC_2128 MLOC_21297 MLOC_21359 MLOC_2142 MLOC_21425 MLOC_21438 MLOC_21459 MLOC_21507 MLOC_21553 MLOC_21622 MLOC_2164 MLOC_21677 MLOC_21680 MLOC_21715 MLOC_2193 MLOC_21982 MLOC_22013 MLOC_22037 MLOC_22042
MLOC_22078 MLOC_22146 MLOC_22196 MLOC_22262 MLOC_22285 MLOC_22296 MLOC_22297 MLOC_22315 MLOC_22363 MLOC_22377 MLOC_22410 MLOC_22581 MLOC_22773 MLOC_22815 MLOC_22988 MLOC_23109 MLOC_23209 MLOC_2328 MLOC_23316 MLOC_23368 MLOC_23394 MLOC_23451 MLOC_2356 MLOC_23606 MLOC_23728
MLOC_23809 MLOC_23826 MLOC_23830 MLOC_23832 MLOC_23836 MLOC_23846 MLOC_23906 MLOC_24056 MLOC_24089 MLOC_24113 MLOC_24130 MLOC_24191 MLOC_24252 MLOC_24279 MLOC_24304 MLOC_24308 MLOC_24342 MLOC_24358 MLOC_24468 MLOC_24542 MLOC_24548 MLOC_2458 MLOC_24657 MLOC_24707 MLOC_24846
MLOC_24962 MLOC_2502 MLOC_25060 MLOC_25126 MLOC_25150 MLOC_25304 MLOC_2531 MLOC_25342 MLOC_25370 MLOC_25517 MLOC_25595 MLOC_256 MLOC_25633 MLOC_25695 MLOC_25781 MLOC_25812 MLOC_25825 MLOC_25856 MLOC_25879 MLOC_25884 MLOC_2603 MLOC_26110 MLOC_2612 MLOC_2616 MLOC_26313
MLOC_26351 MLOC_26352 MLOC_26357 MLOC_26365 MLOC_26380 MLOC_26396 MLOC_26759 MLOC_26813 MLOC_2683 MLOC_26878 MLOC_2695 MLOC_27154 MLOC_27171 MLOC_2722 MLOC_27279 MLOC_27322 MLOC_2737 MLOC_27418 MLOC_27551 MLOC_27580 MLOC_27851 MLOC_27945 MLOC_27973 MLOC_27993 MLOC_280
MLOC_28020 MLOC_2815 MLOC_28183 MLOC_28195 MLOC_28437 MLOC_28508 MLOC_28718 MLOC_288 MLOC_28804 MLOC_28869 MLOC_28892 MLOC_289 MLOC_29097 MLOC_29361 MLOC_29362 MLOC_29502 MLOC_29559 MLOC_29823 MLOC_29964 MLOC_30072 MLOC_30192 MLOC_30215 MLOC_30414 MLOC_3046 MLOC_3052
MLOC_3091 MLOC_30939 MLOC_30974 MLOC_31032 MLOC_31098 MLOC_312 MLOC_3122 MLOC_31223 MLOC_31285 MLOC_31328 MLOC_31354 MLOC_31445 MLOC_31529 MLOC_31603 MLOC_31696 MLOC_31721 MLOC_3173 MLOC_31807 MLOC_31848 MLOC_31922 MLOC_31941 MLOC_31965 MLOC_32012 MLOC_32073 MLOC_32116
MLOC_32219 MLOC_3226 MLOC_32433 MLOC_32485 MLOC_32662 MLOC_32696 MLOC_32710 MLOC_32718 MLOC_32821 MLOC_32910 MLOC_32946 MLOC_32991 MLOC_33069 MLOC_33074 MLOC_3324 MLOC_33371 MLOC_33388 MLOC_33416 MLOC_33482 MLOC_33483 MLOC_33499 MLOC_3355 MLOC_3374 MLOC_33780 MLOC_33781
MLOC_33787 MLOC_33861 MLOC_33896 MLOC_33910 MLOC_33974 MLOC_34004 MLOC_34020 MLOC_34047 MLOC_34058 MLOC_3422 MLOC_34294 MLOC_34332 MLOC_34336 MLOC_34340 MLOC_34453 MLOC_34460 MLOC_34483 MLOC_3449 MLOC_34499 MLOC_34549 MLOC_34590 MLOC_34594 MLOC_34598 MLOC_34621 MLOC_3464
MLOC_34651 MLOC_34652 MLOC_34656 MLOC_34695 MLOC_34772 MLOC_34795 MLOC_34812 MLOC_34860 MLOC_34862 MLOC_34889 MLOC_34919 MLOC_34939 MLOC_34982 MLOC_35217 MLOC_3525 MLOC_35257 MLOC_35275 MLOC_35349 MLOC_35804 MLOC_35890 MLOC_35934 MLOC_35945 MLOC_35946 MLOC_3617 MLOC_36252
MLOC_36331 MLOC_36347 MLOC_36382 MLOC_36388 MLOC_36395 MLOC_36403 MLOC_36404 MLOC_36415 MLOC_36488 MLOC_36561 MLOC_36570 MLOC_36594 MLOC_36618 MLOC_36621 MLOC_36631 MLOC_36637 MLOC_36726 MLOC_36734 MLOC_36752 MLOC_3678 MLOC_36782 MLOC_36786 MLOC_3682 MLOC_36826 MLOC_3683
MLOC_36840 MLOC_36879 MLOC_36880 MLOC_36885 MLOC_36900 MLOC_37013 MLOC_37030 MLOC_37042 MLOC_37060 MLOC_37070 MLOC_37081 MLOC_37108 MLOC_37122 MLOC_37150 MLOC_3720 MLOC_37204 MLOC_3723 MLOC_37244 MLOC_37257 MLOC_37268 MLOC_37295 MLOC_37297 MLOC_37353 MLOC_37356 MLOC_37360
MLOC_37402 MLOC_37419 MLOC_37433 MLOC_37459 MLOC_37473 MLOC_37498 MLOC_37508 MLOC_37532 MLOC_37547 MLOC_37550 MLOC_37551 MLOC_37559 MLOC_37580 MLOC_37581 MLOC_37629 MLOC_37665 MLOC_37687 MLOC_3773 MLOC_37741 MLOC_37745 MLOC_37761 MLOC_37791 MLOC_37792 MLOC_37796 MLOC_3781
MLOC_37854 MLOC_37857 MLOC_3787 MLOC_37884 MLOC_37887 MLOC_37925 MLOC_37944 MLOC_38074 MLOC_38104 MLOC_38105 MLOC_38205 MLOC_38210 MLOC_38213 MLOC_38229 MLOC_38231 MLOC_38269 MLOC_38270 MLOC_38273 MLOC_38276 MLOC_38318 MLOC_38345 MLOC_38404 MLOC_38408 MLOC_38414 MLOC_38507
MLOC_38538 MLOC_38560 MLOC_38561 MLOC_38567 MLOC_38572 MLOC_38578 MLOC_38613 MLOC_38639 MLOC_38647 MLOC_38703 MLOC_38730 MLOC_38768 MLOC_38808 MLOC_38832 MLOC_3886 MLOC_38898 MLOC_3892 MLOC_38951 MLOC_38958 MLOC_39000 MLOC_39076 MLOC_3917 MLOC_39191 MLOC_39202 MLOC_39205
MLOC_39323 MLOC_39356 MLOC_3943 MLOC_3945 MLOC_39495 MLOC_3959 MLOC_39638 MLOC_39656 MLOC_39787 MLOC_39795 MLOC_3981 MLOC_39826 MLOC_39859 MLOC_39917 MLOC_3994 MLOC_39992 MLOC_40020 MLOC_40035 MLOC_40112 MLOC_40219 MLOC_40261 MLOC_40308 MLOC_40346 MLOC_4038 MLOC_4043
MLOC_40495 MLOC_40585 MLOC_4059 MLOC_4078 MLOC_40902 MLOC_40906 MLOC_4099 MLOC_4107 MLOC_41081 MLOC_4116 MLOC_41186 MLOC_4128 MLOC_41281 MLOC_4130 MLOC_41312 MLOC_41525 MLOC_41589 MLOC_4163 MLOC_41703 MLOC_41819 MLOC_4183 MLOC_4189 MLOC_4196 MLOC_41961 MLOC_42238
MLOC_42299 MLOC_42314 MLOC_4235 MLOC_42425 MLOC_42499 MLOC_42539 MLOC_4257 MLOC_42598 MLOC_42949 MLOC_42952 MLOC_42956 MLOC_43022 MLOC_4303 MLOC_43039 MLOC_43042 MLOC_43104 MLOC_43163 MLOC_43237 MLOC_43304 MLOC_43331 MLOC_43339 MLOC_4339 MLOC_43439 MLOC_4344 MLOC_43486
MLOC_43555 MLOC_4360 MLOC_43603 MLOC_4361 MLOC_43627 MLOC_43665 MLOC_43672 MLOC_43675 MLOC_43729 MLOC_4373 MLOC_43784 MLOC_43795 MLOC_43798 MLOC_43822 MLOC_43830 MLOC_43849 MLOC_43850 MLOC_43857 MLOC_4386 MLOC_439 MLOC_43909 MLOC_43948 MLOC_43982 MLOC_43986 MLOC_4400
MLOC_44001 MLOC_44046 MLOC_44053 MLOC_44072 MLOC_44133 MLOC_44146 MLOC_44166 MLOC_44213 MLOC_44214 MLOC_44215 MLOC_44229 MLOC_44262 MLOC_44276 MLOC_44285 MLOC_4430 MLOC_44311 MLOC_44326 MLOC_44336 MLOC_44354 MLOC_44370 MLOC_44373 MLOC_44376 MLOC_44385 MLOC_44386 MLOC_44411
MLOC_44419 MLOC_44423 MLOC_4448 MLOC_44488 MLOC_44490 MLOC_44509 MLOC_44528 MLOC_44563 MLOC_44567 MLOC_44613 MLOC_44617 MLOC_44675 MLOC_4469 MLOC_44697 MLOC_4470 MLOC_44708 MLOC_44760 MLOC_4477 MLOC_4483 MLOC_4492 MLOC_44956 MLOC_44971 MLOC_44978 MLOC_44993 MLOC_44998
MLOC_45051 MLOC_45055 MLOC_45107 MLOC_45125 MLOC_45258 MLOC_45261 MLOC_45296 MLOC_4530 MLOC_45400 MLOC_45419 MLOC_45437 MLOC_45441 MLOC_45508 MLOC_45552 MLOC_4557 MLOC_45576 MLOC_45635 MLOC_45673 MLOC_45717 MLOC_45727 MLOC_45955 MLOC_46004 MLOC_46014 MLOC_46083 MLOC_46173
MLOC_4665 MLOC_4670 MLOC_4672 MLOC_46989 MLOC_47103 MLOC_47118 MLOC_47469 MLOC_47475 MLOC_47503 MLOC_47504 MLOC_47512 MLOC_4763 MLOC_4778 MLOC_47802 MLOC_4782 MLOC_4787 MLOC_4818 MLOC_48209 MLOC_48255 MLOC_48282 MLOC_48291 MLOC_48354 MLOC_4839 MLOC_48423 MLOC_4845
MLOC_4861 MLOC_4865 MLOC_48704 MLOC_48736 MLOC_48756 MLOC_4890 MLOC_49166 MLOC_49311 MLOC_49355 MLOC_49593 MLOC_49654 MLOC_497 MLOC_49728 MLOC_49737 MLOC_498 MLOC_49822 MLOC_50130 MLOC_50140 MLOC_50205 MLOC_5023 MLOC_50278 MLOC_50285 MLOC_5034 MLOC_50376 MLOC_50406
MLOC_50488 MLOC_50536 MLOC_50671 MLOC_5069 MLOC_50786 MLOC_50830 MLOC_50842 MLOC_50844 MLOC_50847 MLOC_50878 MLOC_50917 MLOC_50968 MLOC_50972 MLOC_5098 MLOC_50980 MLOC_50998 MLOC_51002 MLOC_51009 MLOC_51011 MLOC_51062 MLOC_51087 MLOC_51098 MLOC_51112 MLOC_51116 MLOC_51122
MLOC_51154 MLOC_51164 MLOC_5122 MLOC_51224 MLOC_51254 MLOC_51267 MLOC_51278 MLOC_51296 MLOC_51298 MLOC_51344 MLOC_51346 MLOC_51375 MLOC_51487 MLOC_51581 MLOC_51588 MLOC_51616 MLOC_51625 MLOC_51656 MLOC_51689 MLOC_51706 MLOC_51708 MLOC_51747 MLOC_5178 MLOC_51815 MLOC_5182
MLOC_51821 MLOC_5183 MLOC_51878 MLOC_51903 MLOC_51913 MLOC_51948 MLOC_51954 MLOC_51995 MLOC_52013 MLOC_52024 MLOC_52070 MLOC_52075 MLOC_52077 MLOC_52112 MLOC_5212 MLOC_52133 MLOC_52140 MLOC_5218 MLOC_5225 MLOC_52252 MLOC_52276 MLOC_52278 MLOC_52290 MLOC_52321 MLOC_52338
MLOC_52372 MLOC_52374 MLOC_52403 MLOC_52418 MLOC_52432 MLOC_52532 MLOC_52557 MLOC_52605 MLOC_52642 MLOC_52666 MLOC_5274 MLOC_52748 MLOC_52767 MLOC_52790 MLOC_5286 MLOC_52876 MLOC_5291 MLOC_52911 MLOC_52916 MLOC_52947 MLOC_52949 MLOC_52971 MLOC_52982 MLOC_53016 MLOC_53022
MLOC_53060 MLOC_53070 MLOC_53110 MLOC_53170 MLOC_53171 MLOC_5319 MLOC_53202 MLOC_53204 MLOC_53234 MLOC_5324 MLOC_53247 MLOC_53253 MLOC_53271 MLOC_53283 MLOC_53295 MLOC_53309 MLOC_53321 MLOC_53324 MLOC_53352 MLOC_5338 MLOC_53429 MLOC_53437 MLOC_53451 MLOC_53466 MLOC_5347
MLOC_53476 MLOC_53507 MLOC_53531 MLOC_53533 MLOC_53537 MLOC_53538 MLOC_53544 MLOC_53578 MLOC_5359 MLOC_53590 MLOC_5360 MLOC_53617 MLOC_53679 MLOC_53709 MLOC_53728 MLOC_53764 MLOC_53767 MLOC_53826 MLOC_53868 MLOC_53869 MLOC_53881 MLOC_5389 MLOC_53917 MLOC_53923 MLOC_53950
MLOC_53961 MLOC_53965 MLOC_53985 MLOC_54003 MLOC_54014 MLOC_54032 MLOC_54055 MLOC_54075 MLOC_54103 MLOC_54106 MLOC_54110 MLOC_54128 MLOC_54134 MLOC_54145 MLOC_54166 MLOC_54177 MLOC_54191 MLOC_542 MLOC_54247 MLOC_54256 MLOC_54267 MLOC_54279 MLOC_54283 MLOC_54306 MLOC_54308
MLOC_54335 MLOC_54361 MLOC_54362 MLOC_54383 MLOC_54392 MLOC_5441 MLOC_5444 MLOC_54466 MLOC_54468 MLOC_54501 MLOC_54514 MLOC_54555 MLOC_54559 MLOC_54560 MLOC_54626 MLOC_54673 MLOC_54700 MLOC_54701 MLOC_54742 MLOC_54747 MLOC_54750 MLOC_54795 MLOC_54796 MLOC_54802 MLOC_54853
MLOC_54856 MLOC_54858 MLOC_54875 MLOC_54885 MLOC_54912 MLOC_54925 MLOC_54942 MLOC_54951 MLOC_54979 MLOC_55009 MLOC_55027 MLOC_55033 MLOC_55039 MLOC_5504 MLOC_55056 MLOC_55077 MLOC_55078 MLOC_55132 MLOC_55137 MLOC_55140 MLOC_55150 MLOC_55155 MLOC_55160 MLOC_55175 MLOC_55208
MLOC_55210 MLOC_55213 MLOC_55261 MLOC_55287 MLOC_55288 MLOC_55297 MLOC_55324 MLOC_55326 MLOC_55406 MLOC_55415 MLOC_55416 MLOC_55429 MLOC_55435 MLOC_55457 MLOC_55495 MLOC_55502 MLOC_55540 MLOC_55569 MLOC_556 MLOC_55612 MLOC_55641 MLOC_55660 MLOC_5567 MLOC_55720 MLOC_55733
MLOC_55791 MLOC_55804 MLOC_55839 MLOC_55870 MLOC_55875 MLOC_55886 MLOC_55909 MLOC_55914 MLOC_55926 MLOC_55928 MLOC_55931 MLOC_55949 MLOC_55952 MLOC_55964 MLOC_55987 MLOC_56020 MLOC_56050 MLOC_56062 MLOC_56074 MLOC_56078 MLOC_56106 MLOC_56149 MLOC_56164 MLOC_56169 MLOC_56179
MLOC_56248 MLOC_56270 MLOC_56289 MLOC_56336 MLOC_56361 MLOC_56387 MLOC_56398 MLOC_56414 MLOC_56421 MLOC_56460 MLOC_56480 MLOC_56487 MLOC_56497 MLOC_56521 MLOC_56524 MLOC_56578 MLOC_56584 MLOC_56595 MLOC_56597 MLOC_56610 MLOC_56629 MLOC_56633 MLOC_56638 MLOC_56652 MLOC_56721
MLOC_56778 MLOC_56779 MLOC_56812 MLOC_56817 MLOC_56862 MLOC_56869 MLOC_56903 MLOC_56904 MLOC_56912 MLOC_56968 MLOC_56999 MLOC_57038 MLOC_57066 MLOC_57148 MLOC_57149 MLOC_57169 MLOC_57199 MLOC_57243 MLOC_57261 MLOC_57266 MLOC_5732 MLOC_57334 MLOC_57388 MLOC_57389 MLOC_57408
MLOC_57411 MLOC_57420 MLOC_5743 MLOC_57458 MLOC_57467 MLOC_57516 MLOC_57521 MLOC_57526 MLOC_57531 MLOC_57623 MLOC_57632 MLOC_57653 MLOC_57659 MLOC_57679 MLOC_57705 MLOC_57715 MLOC_57716 MLOC_57752 MLOC_57765 MLOC_57772 MLOC_57794 MLOC_57799 MLOC_5782 MLOC_57824 MLOC_57844
MLOC_57909 MLOC_57925 MLOC_57966 MLOC_57974 MLOC_58027 MLOC_5805 MLOC_58086 MLOC_58111 MLOC_58115 MLOC_58199 MLOC_5821 MLOC_58260 MLOC_58262 MLOC_58270 MLOC_58280 MLOC_58320 MLOC_58322 MLOC_58328 MLOC_58338 MLOC_58341 MLOC_58342 MLOC_58351 MLOC_58359 MLOC_58380 MLOC_58384
MLOC_58386 MLOC_58389 MLOC_58410 MLOC_58430 MLOC_5844 MLOC_58450 MLOC_58453 MLOC_58500 MLOC_58526 MLOC_58556 MLOC_58563 MLOC_58610 MLOC_58616 MLOC_58643 MLOC_5866 MLOC_58678 MLOC_58681 MLOC_58685 MLOC_58721 MLOC_58722 MLOC_58736 MLOC_58748 MLOC_58751 MLOC_58756 MLOC_58820
MLOC_5883 MLOC_58892 MLOC_58895 MLOC_5891 MLOC_58915 MLOC_58921 MLOC_58931 MLOC_5898 MLOC_59028 MLOC_59162 MLOC_59232 MLOC_59233 MLOC_59269 MLOC_5927 MLOC_5928 MLOC_59285 MLOC_59286 MLOC_59293 MLOC_59304 MLOC_59318 MLOC_59382 MLOC_59423 MLOC_5943 MLOC_59450 MLOC_59451
MLOC_59461 MLOC_59533 MLOC_59542 MLOC_59582 MLOC_59608 MLOC_59638 MLOC_59652 MLOC_59726 MLOC_59731 MLOC_59736 MLOC_59737 MLOC_59749 MLOC_59782 MLOC_59796 MLOC_59820 MLOC_59865 MLOC_59869 MLOC_59887 MLOC_59894 MLOC_59902 MLOC_5992 MLOC_59923 MLOC_59940 MLOC_59941 MLOC_59990
MLOC_60000 MLOC_60037 MLOC_60045 MLOC_60056 MLOC_60066 MLOC_6017 MLOC_60173 MLOC_60257 MLOC_60279 MLOC_60292 MLOC_60304 MLOC_60312 MLOC_6034 MLOC_60372 MLOC_6039 MLOC_60452 MLOC_60517 MLOC_60529 MLOC_60533 MLOC_60621 MLOC_60634 MLOC_60639 MLOC_60647 MLOC_60649 MLOC_60656
MLOC_60701 MLOC_60759 MLOC_60808 MLOC_60863 MLOC_60889 MLOC_60893 MLOC_6092 MLOC_60931 MLOC_60937 MLOC_61019 MLOC_61020 MLOC_61026 MLOC_61030 MLOC_61037 MLOC_61177 MLOC_61207 MLOC_6122 MLOC_61224 MLOC_61260 MLOC_61272 MLOC_61277 MLOC_61356 MLOC_61361 MLOC_61375 MLOC_6141
MLOC_61417 MLOC_61437 MLOC_61463 MLOC_61465 MLOC_61502 MLOC_61507 MLOC_6152 MLOC_61652 MLOC_61730 MLOC_61804 MLOC_61811 MLOC_61844 MLOC_61861 MLOC_61870 MLOC_61883 MLOC_61904 MLOC_61912 MLOC_61917 MLOC_61941 MLOC_6195 MLOC_6197 MLOC_61974 MLOC_61976 MLOC_61983 MLOC_62051
MLOC_62096 MLOC_62122 MLOC_62148 MLOC_62211 MLOC_62225 MLOC_62277 MLOC_62278 MLOC_62302 MLOC_62307 MLOC_62319 MLOC_62371 MLOC_62375 MLOC_62397 MLOC_62482 MLOC_62485 MLOC_62491 MLOC_62506 MLOC_62514 MLOC_62522 MLOC_62584 MLOC_62603 MLOC_62605 MLOC_62610 MLOC_62611 MLOC_62632
MLOC_62638 MLOC_62710 MLOC_62749 MLOC_62796 MLOC_62839 MLOC_62861 MLOC_62885 MLOC_62907 MLOC_62908 MLOC_62922 MLOC_62940 MLOC_62978 MLOC_6300 MLOC_63026 MLOC_63032 MLOC_63065 MLOC_63087 MLOC_6311 MLOC_63123 MLOC_63142 MLOC_63158 MLOC_63196 MLOC_63257 MLOC_63296 MLOC_63320
MLOC_63340 MLOC_6337 MLOC_6338 MLOC_63433 MLOC_63439 MLOC_63514 MLOC_63530 MLOC_63534 MLOC_63547 MLOC_63595 MLOC_63636 MLOC_63674 MLOC_63683 MLOC_63719 MLOC_63726 MLOC_63742 MLOC_63787 MLOC_63798 MLOC_63799 MLOC_63808 MLOC_63812 MLOC_63818 MLOC_63819 MLOC_63844 MLOC_63866
MLOC_63869 MLOC_63880 MLOC_63893 MLOC_63909 MLOC_63951 MLOC_64017 MLOC_64023 MLOC_6403 MLOC_6407 MLOC_64084 MLOC_64087 MLOC_64103 MLOC_64130 MLOC_64166 MLOC_64169 MLOC_64171 MLOC_64229 MLOC_64237 MLOC_64244 MLOC_64337 MLOC_64358 MLOC_64362 MLOC_64370 MLOC_64377 MLOC_64400
MLOC_64437 MLOC_64484 MLOC_64498 MLOC_64514 MLOC_64522 MLOC_64574 MLOC_64576 MLOC_6461 MLOC_64636 MLOC_6464 MLOC_64644 MLOC_64650 MLOC_64654 MLOC_64716 MLOC_6473 MLOC_64731 MLOC_64744 MLOC_64774 MLOC_64819 MLOC_64841 MLOC_64842 MLOC_64847 MLOC_64857 MLOC_64860 MLOC_64878
MLOC_64928 MLOC_64929 MLOC_64936 MLOC_64971 MLOC_64978 MLOC_64999 MLOC_65007 MLOC_65017 MLOC_65056 MLOC_65073 MLOC_65090 MLOC_65156 MLOC_65161 MLOC_65195 MLOC_65218 MLOC_65228 MLOC_65292 MLOC_65297 MLOC_65317 MLOC_6532 MLOC_6533 MLOC_65356 MLOC_65358 MLOC_65394 MLOC_65419
MLOC_65427 MLOC_65443 MLOC_65456 MLOC_65458 MLOC_65471 MLOC_65478 MLOC_65491 MLOC_65509 MLOC_65534 MLOC_65576 MLOC_65636 MLOC_6565 MLOC_65658 MLOC_65683 MLOC_65693 MLOC_65709 MLOC_65771 MLOC_65772 MLOC_65794 MLOC_6586 MLOC_65861 MLOC_65865 MLOC_65881 MLOC_65928 MLOC_65947
MLOC_65975 MLOC_65980 MLOC_65989 MLOC_65999 MLOC_66000 MLOC_66049 MLOC_66066 MLOC_66121 MLOC_66137 MLOC_66147 MLOC_6620 MLOC_66223 MLOC_66229 MLOC_66241 MLOC_66254 MLOC_66327 MLOC_66345 MLOC_66382 MLOC_66385 MLOC_66427 MLOC_66434 MLOC_66479 MLOC_66482 MLOC_66488 MLOC_66518
MLOC_66578 MLOC_66580 MLOC_66627 MLOC_66646 MLOC_66662 MLOC_66729 MLOC_66741 MLOC_66753 MLOC_66865 MLOC_66883 MLOC_66892 MLOC_66918 MLOC_67023 MLOC_67039 MLOC_67060 MLOC_67106 MLOC_67139 MLOC_6714 MLOC_67149 MLOC_67175 MLOC_67187 MLOC_67219 MLOC_6725 MLOC_67259 MLOC_67262
MLOC_67269 MLOC_67289 MLOC_67302 MLOC_67311 MLOC_67342 MLOC_67349 MLOC_67374 MLOC_67423 MLOC_6744 MLOC_67445 MLOC_67446 MLOC_67482 MLOC_67513 MLOC_67533 MLOC_67561 MLOC_67569 MLOC_67573 MLOC_67589 MLOC_67596 MLOC_67613 MLOC_67618 MLOC_6762 MLOC_67650 MLOC_67651 MLOC_67756
MLOC_67763 MLOC_67799 MLOC_67813 MLOC_67854 MLOC_67856 MLOC_67858 MLOC_67865 MLOC_67885 MLOC_67890 MLOC_67901 MLOC_67926 MLOC_6793 MLOC_6803 MLOC_68089 MLOC_68104 MLOC_68118 MLOC_68121 MLOC_68142 MLOC_68151 MLOC_68162 MLOC_68168 MLOC_68230 MLOC_68238 MLOC_68251 MLOC_68274
MLOC_68294 MLOC_68300 MLOC_6833 MLOC_68379 MLOC_68405 MLOC_6843 MLOC_68444 MLOC_68471 MLOC_68489 MLOC_6851 MLOC_68534 MLOC_68593 MLOC_68601 MLOC_68697 MLOC_68730 MLOC_68732 MLOC_68747 MLOC_6875 MLOC_68759 MLOC_68812 MLOC_68839 MLOC_68849 MLOC_6891 MLOC_68932 MLOC_68945
MLOC_68948 MLOC_69002 MLOC_69029 MLOC_69069 MLOC_69104 MLOC_6913 MLOC_69133 MLOC_69163 MLOC_69165 MLOC_69175 MLOC_69212 MLOC_69244 MLOC_6928 MLOC_69284 MLOC_69344 MLOC_69367 MLOC_69401 MLOC_69402 MLOC_69426 MLOC_6943 MLOC_69563 MLOC_69574 MLOC_69575 MLOC_69581 MLOC_69616
MLOC_69617 MLOC_69623 MLOC_69645 MLOC_69661 MLOC_69663 MLOC_69732 MLOC_69748 MLOC_69800 MLOC_69812 MLOC_69831 MLOC_69861 MLOC_69871 MLOC_69905 MLOC_69909 MLOC_69923 MLOC_69925 MLOC_69940 MLOC_69992 MLOC_69997 MLOC_70019 MLOC_70022 MLOC_70055 MLOC_70092 MLOC_70096 MLOC_70101
MLOC_7012 MLOC_7013 MLOC_70130 MLOC_70140 MLOC_70161 MLOC_70188 MLOC_70201 MLOC_70211 MLOC_70285 MLOC_70291 MLOC_7030 MLOC_70341 MLOC_70471 MLOC_70472 MLOC_70474 MLOC_70487 MLOC_70506 MLOC_70520 MLOC_70534 MLOC_7056 MLOC_70579 MLOC_7058 MLOC_70688 MLOC_70691 MLOC_70723
MLOC_70745 MLOC_70785 MLOC_70831 MLOC_7084 MLOC_70900 MLOC_70902 MLOC_70921 MLOC_70936 MLOC_71008 MLOC_71010 MLOC_71041 MLOC_7105 MLOC_71053 MLOC_71112 MLOC_71132 MLOC_71161 MLOC_71195 MLOC_71202 MLOC_71252 MLOC_7126 MLOC_71301 MLOC_71372 MLOC_71382 MLOC_71386 MLOC_71395
MLOC_71436 MLOC_71470 MLOC_7148 MLOC_71517 MLOC_71556 MLOC_71559 MLOC_71613 MLOC_71615 MLOC_71642 MLOC_71650 MLOC_71655 MLOC_71727 MLOC_7181 MLOC_71818 MLOC_71846 MLOC_71907 MLOC_71910 MLOC_71922 MLOC_71929 MLOC_71977 MLOC_71992 MLOC_72136 MLOC_72162 MLOC_72188 MLOC_72190
MLOC_72191 MLOC_72214 MLOC_72239 MLOC_72249 MLOC_72332 MLOC_72357 MLOC_72365 MLOC_72393 MLOC_72425 MLOC_72431 MLOC_72439 MLOC_72476 MLOC_7254 MLOC_72552 MLOC_72578 MLOC_72581 MLOC_72589 MLOC_72595 MLOC_72613 MLOC_72623 MLOC_72673 MLOC_72705 MLOC_72726 MLOC_72728 MLOC_72735
MLOC_72777 MLOC_72842 MLOC_72870 MLOC_7288 MLOC_73012 MLOC_73105 MLOC_73132 MLOC_73138 MLOC_73144 MLOC_73145 MLOC_73163 MLOC_73166 MLOC_73217 MLOC_73223 MLOC_73232 MLOC_73259 MLOC_73272 MLOC_73275 MLOC_73288 MLOC_73298 MLOC_73319 MLOC_73368 MLOC_73402 MLOC_73409 MLOC_73427
MLOC_73438 MLOC_73477 MLOC_73489 MLOC_73507 MLOC_7353 MLOC_73533 MLOC_73536 MLOC_73563 MLOC_73581 MLOC_73587 MLOC_73619 MLOC_73623 MLOC_73651 MLOC_73657 MLOC_73678 MLOC_73711 MLOC_73715 MLOC_73751 MLOC_73759 MLOC_73822 MLOC_73823 MLOC_73859 MLOC_73860 MLOC_73862 MLOC_73868
MLOC_73967 MLOC_73983 MLOC_7399 MLOC_74006 MLOC_74014 MLOC_74044 MLOC_74055 MLOC_74064 MLOC_7408 MLOC_74117 MLOC_74122 MLOC_7419 MLOC_74212 MLOC_74282 MLOC_74301 MLOC_74314 MLOC_74318 MLOC_74341 MLOC_74417 MLOC_7444 MLOC_74447 MLOC_74477 MLOC_74492 MLOC_74503 MLOC_74528
MLOC_74537 MLOC_74565 MLOC_74684 MLOC_74711 MLOC_74785 MLOC_74829 MLOC_74840 MLOC_74900 MLOC_74917 MLOC_74926 MLOC_7493 MLOC_74955 MLOC_74959 MLOC_74963 MLOC_74973 MLOC_74974 MLOC_75001 MLOC_75008 MLOC_75124 MLOC_75141 MLOC_75143 MLOC_75176 MLOC_75184 MLOC_75200 MLOC_75222
MLOC_75225 MLOC_7525 MLOC_75278 MLOC_7530 MLOC_75359 MLOC_75364 MLOC_75367 MLOC_75510 MLOC_75523 MLOC_75541 MLOC_75597 MLOC_75620 MLOC_75643 MLOC_75658 MLOC_75720 MLOC_75769 MLOC_75774 MLOC_75882 MLOC_7591 MLOC_75925 MLOC_76035 MLOC_7606 MLOC_76100 MLOC_76162 MLOC_76224
MLOC_76226 MLOC_76229 MLOC_76230 MLOC_76250 MLOC_76312 MLOC_7632 MLOC_76338 MLOC_76365 MLOC_76396 MLOC_76402 MLOC_76419 MLOC_76431 MLOC_76434 MLOC_76454 MLOC_76455 MLOC_76457 MLOC_76462 MLOC_76470 MLOC_76489 MLOC_76490 MLOC_76499 MLOC_76508 MLOC_76523 MLOC_76536 MLOC_76550
MLOC_76560 MLOC_7661 MLOC_76661 MLOC_76695 MLOC_76696 MLOC_76729 MLOC_76739 MLOC_76752 MLOC_76765 MLOC_76778 MLOC_76794 MLOC_7690 MLOC_7692 MLOC_76996 MLOC_77001 MLOC_77003 MLOC_77004 MLOC_77015 MLOC_77032 MLOC_77036 MLOC_77090 MLOC_77140 MLOC_77313 MLOC_7733 MLOC_7736
MLOC_7742 MLOC_77428 MLOC_77499 MLOC_77547 MLOC_77553 MLOC_77571 MLOC_77591 MLOC_77609 MLOC_77700 MLOC_7773 MLOC_77771 MLOC_77796 MLOC_7785 MLOC_77860 MLOC_77923 MLOC_77955 MLOC_77958 MLOC_78015 MLOC_78042 MLOC_78051 MLOC_78052 MLOC_78081 MLOC_78134 MLOC_78154 MLOC_78209
MLOC_78222 MLOC_78275 MLOC_78332 MLOC_78390 MLOC_78394 MLOC_7840 MLOC_78406 MLOC_78515 MLOC_78591 MLOC_78617 MLOC_78645 MLOC_78661 MLOC_78676 MLOC_78707 MLOC_78769 MLOC_78774 MLOC_78804 MLOC_7882 MLOC_78823 MLOC_78935 MLOC_79009 MLOC_79048 MLOC_79081 MLOC_79089 MLOC_79153
MLOC_79236 MLOC_79239 MLOC_7930 MLOC_79338 MLOC_79354 MLOC_79378 MLOC_79411 MLOC_79473 MLOC_79518 MLOC_79522 MLOC_79585 MLOC_79649 MLOC_79661 MLOC_79692 MLOC_7972 MLOC_79741 MLOC_79758 MLOC_79792 MLOC_79866 MLOC_79921 MLOC_80032 MLOC_80065 MLOC_80099 MLOC_80143 MLOC_80146
MLOC_80177 MLOC_80258 MLOC_80395 MLOC_80402 MLOC_80432 MLOC_80455 MLOC_80559 MLOC_80571 MLOC_80634 MLOC_80667 MLOC_80679 MLOC_80690 MLOC_80698 MLOC_80759 MLOC_80801 MLOC_8081 MLOC_80821 MLOC_80857 MLOC_80871 MLOC_80891 MLOC_80910 MLOC_8093 MLOC_80984 MLOC_80997 MLOC_8100
MLOC_81021 MLOC_81120 MLOC_81125 MLOC_81154 MLOC_81337 MLOC_81367 MLOC_81371 MLOC_81372 MLOC_81380 MLOC_81382 MLOC_81383 MLOC_81464 MLOC_815 MLOC_81525 MLOC_81592 MLOC_81614 MLOC_81645 MLOC_81683 MLOC_81693 MLOC_81723 MLOC_8174 MLOC_81801 MLOC_81863 MLOC_81866 MLOC_81889
MLOC_81956 MLOC_81960 MLOC_81961 MLOC_81993 MLOC_82002 MLOC_82037 MLOC_8239 MLOC_8340 MLOC_8353 MLOC_8368 MLOC_8405 MLOC_841 MLOC_8485 MLOC_8488 MLOC_8595 MLOC_8734 MLOC_885 MLOC_887 MLOC_8892 MLOC_8899 MLOC_8976 MLOC_9039 MLOC_9085 MLOC_9122 MLOC_9183
MLOC_9184 MLOC_9395 MLOC_9477 MLOC_9518 MLOC_9768 MLOC_9787 MLOC_9890 MLOC_9892 MLOC_9945 MLOC_9950 MLOC_9958 MLOC_9998
